ORGLA01G0040900 targets (part 15 of 15)
Oryza glaberrima, PlantRegMap

Genes with the motif in their promoter, continued:
ORGLA11G0171300, EPlOGLG00000018529, ORGLA09G0095700, ORGLA02G0183600, ORGLA10G0093200, EPlOGLG00000012831, ORGLA08G0064000, ORGLA07G0232800, EPlOGLG00000029987, ORGLA01G0004400, ORGLA01G0141000, ORGLA02G0054200, ORGLA06G0066700, EPlOGLG00000024419, ORGLA08G0052300, EPlOGLG00000019338, ORGLA09G0089500, EPlOGLG00000012566, ORGLA01G0405900, ORGLA08G0081500, ORGLA02G0196100, EPlOGLG00000037650, ORGLA05G0156600, ORGLA02G0329700, ORGLA03G0222700,
ORGLA09G0160100, ORGLA04G0034200, ORGLA09G0035600, EPlOGLG00000028630, ORGLA06G0181800, ORGLA12G0066600, EPlOGLG00000020059, ORGLA09G0134100, ORGLA03G0359600, EPlOGLG00000024683, ORGLA02G0069900, ORGLA02G0310300, EPlOGLG00000025094, ORGLA01G0291300, ORGLA04G0038300, EPlOGLG00000001673, ORGLA03G0011700, ORGLA01G0375100, ORGLA01G0026900, ORGLA10G0144900, ORGLA04G0116500, ORGLA01G0073300, ORGLA03G0177000, ORGLA04G0156300, EPlOGLG00000017314,
EPlOGLG00000039573, ORGLA10G0046200, ORGLA12G0160800, EPlOGLG00000036430, ORGLA01G0411700, ORGLA05G0180600, ORGLA11G0162000, ORGLA12G0129600, ORGLA06G0134200, EPlOGLG00000035017, EPlOGLG00000020200, ORGLA05G0081900, EPlOGLG00000001108, ORGLA04G0078900, EPlOGLG00000008608, ORGLA11G0108100, ORGLA07G0243600, ORGLA07G0035400, ORGLA10G0122200, ORGLA12G0075900, ORGLA08G0020800, ORGLA02G0335000, ORGLA07G0081500, ORGLA08G0181100, EPlOGLG00000010916,
EPlOGLG00000038645, ORGLA02G0287300, ORGLA06G0018400, ORGLA08G0195500, EPlOGLG00000006339, ORGLA09G0176500, EPlOGLG00000001096, ORGLA08G0154100, ORGLA08G0180200, ORGLA04G0230200, EPlOGLG00000003704, ORGLA02G0253900, ORGLA03G0129400, ORGLA03G0241000, ORGLA06G0060000, EPlOGLG00000020265, ORGLA03G0346400, ORGLA03G0162100, EPlOGLG00000040726, ORGLA03G0101100, ORGLA10G0071200, ORGLA10G0061900, ORGLA01G0165100, ORGLA05G0171900, ORGLA12G0024900,
ORGLA12G0030100, ORGLA01G0029800, ORGLA05G0196200, ORGLA01G0381000, EPlOGLG00000033670, ORGLA10G0079300, EPlOGLG00000033063, ORGLA03G0301600, EPlOGLG00000026110, ORGLA09G0158200, ORGLA05G0120900, EPlOGLG00000028789, EPlOGLG00000040588, ORGLA01G0113200, ORGLA03G0171400, ORGLA07G0085700, ORGLA06G0152800, ORGLA08G0092400, ORGLA08G0076900, ORGLA05G0036500, EPlOGLG00000034835, ORGLA07G0216400, ORGLA03G0378900, ORGLA05G0216400, EPlOGLG00000029553,
ORGLA07G0050500, ORGLA11G0065000, EPlOGLG00000020033, ORGLA10G0115900, ORGLA11G0051000, ORGLA06G0279000, EPlOGLG00000033422, EPlOGLG00000027082, ORGLA02G0359400, ORGLA10G0102800, ORGLA12G0116800, ORGLA03G0328700, EPlOGLG00000028624, ORGLA08G0166600, ORGLA06G0024300, EPlOGLG00000035586, ORGLA07G0193500, ORGLA02G0194600, ORGLA01G0183000, EPlOGLG00000012662, ORGLA11G0143800, ORGLA05G0139000, ORGLA03G0266200, ORGLA02G0351900, ORGLA02G0179300,
ORGLA01G0338600, ORGLA08G0211500, EPlOGLG00000023780, ORGLA07G0247900, ORGLA09G0095300, ORGLA11G0036300, ORGLA03G0387900, EPlOGLG00000033686, ORGLA10G0041100, ORGLA08G0065300, EPlOGLG00000029511, EPlOGLG00000024921, ORGLA07G0120600, ORGLA01G0282600, EPlOGLG00000015527, ORGLA05G0008100, ORGLA01G0321600, ORGLA08G0028100, EPlOGLG00000031840, ORGLA04G0205700, ORGLA02G0251400, ORGLA06G0061600, ORGLA06G0174600, ORGLA11G0037000, ORGLA02G0023000,
EPlOGLG00000036835, ORGLA09G0123700, ORGLA01G0361400, ORGLA04G0081100, ORGLA03G0280300, ORGLA08G0190100, ORGLA08G0131800, ORGLA04G0235000, ORGLA01G0178200, ORGLA01G0099900, EPlOGLG00000009093, ORGLA03G0308000, ORGLA04G0042300, ORGLA03G0289600, ORGLA12G0175000, ORGLA08G0068700, ORGLA10G0069200, ORGLA01G0232300, ORGLA02G0343900, EPlOGLG00000004966, ORGLA01G0263300, ORGLA04G0265800, ORGLA08G0084000, EPlOGLG00000020105, ORGLA06G0161700,
ORGLA04G0085200, EPlOGLG00000025588, ORGLA02G0295700, ORGLA10G0136800, EPlOGLG00000029076, EPlOGLG00000018449, ORGLA07G0177200, ORGLA09G0098000, ORGLA01G0311200, ORGLA05G0221700, ORGLA11G0020600, ORGLA06G0103700, ORGLA07G0194700, EPlOGLG00000031349, EPlOGLG00000028563, EPlOGLG00000036119, ORGLA04G0018700, ORGLA01G0086200, ORGLA07G0031000, ORGLA04G0089600, ORGLA06G0226600, ORGLA07G0157800, ORGLA05G0236300, ORGLA04G0218400, ORGLA05G0052200,
ORGLA11G0109500, ORGLA01G0361700, EPlOGLG00000036077, ORGLA05G0160100, EPlOGLG00000039511, EPlOGLG00000016208, ORGLA09G0152700, ORGLA08G0081600, ORGLA08G0050300, EPlOGLG00000033385, EPlOGLG00000023956, EPlOGLG00000000988, ORGLA04G0039300, ORGLA08G0182100, ORGLA07G0012200, ORGLA03G0085700, ORGLA02G0179500, ORGLA07G0064000, ORGLA11G0042600, ORGLA02G0351500, ORGLA05G0195600, ORGLA05G0124800, ORGLA02G0287100, ORGLA06G0132800, ORGLA07G0038100,
EPlOGLG00000011012, ORGLA10G0073000, ORGLA03G0040200, ORGLA02G0054900, ORGLA01G0232000, ORGLA02G0176200, ORGLA07G0110600, ORGLA11G0084600, ORGLA05G0226700, ORGLA07G0144000, ORGLA07G0220000, ORGLA11G0189500, EPlOGLG00000019672, EPlOGLG00000001951, ORGLA01G0174800, ORGLA01G0186800, ORGLA03G0172500, ORGLA08G0101300, EPlOGLG00000004116, ORGLA06G0188600, EPlOGLG00000031229, ORGLA03G0100500, ORGLA04G0269800, ORGLA10G0086000, ORGLA03G0227400,
ORGLA04G0004600, ORGLA09G0098500, EPlOGLG00000011673, ORGLA06G0087400, ORGLA04G0159300, EPlOGLG00000017594, ORGLA02G0065000, ORGLA08G0113000, ORGLA11G0013700, ORGLA02G0277500, ORGLA02G0071800, EPlOGLG00000002702, ORGLA07G0026700, EPlOGLG00000002782, EPlOGLG00000001904, EPlOGLG00000015371, ORGLA01G0292900, ORGLA07G0156400, ORGLA01G0314800, ORGLA07G0101300, ORGLA11G0107000, EPlOGLG00000024261, ORGLA01G0408500, EPlOGLG00000001845, ORGLA04G0032900,
ORGLA03G0013100, ORGLA12G0036500, ORGLA12G0035500, ORGLA01G0284700, ORGLA05G0112800, EPlOGLG00000028228, EPlOGLG00000002882, ORGLA02G0035500, EPlOGLG00000019454, ORGLA02G0168200, ORGLA07G0207700, ORGLA04G0216400, ORGLA02G0246900, ORGLA02G0019300, ORGLA03G0071200, ORGLA02G0269700, ORGLA12G0127500, ORGLA11G0070000, ORGLA04G0047800, ORGLA07G0247300, ORGLA01G0112500, ORGLA02G0321400, ORGLA03G0047000, ORGLA06G0229000, ORGLA01G0144400,
ORGLA04G0114800, ORGLA04G0108000, EPlOGLG00000001518, ORGLA01G0350600, ORGLA08G0006500, ORGLA03G0312700, ORGLA03G0253500, ORGLA08G0136500, ORGLA06G0067600, ORGLA02G0302100, ORGLA01G0349500, ORGLA08G0090500, ORGLA01G0069800, ORGLA03G0334400, ORGLA07G0020400, EPlOGLG00000003914, ORGLA01G0108500, ORGLA11G0063400, ORGLA03G0164000, ORGLA01G0309900, ORGLA03G0332100, ORGLA06G0142200, ORGLA01G0214800, ORGLA03G0213800, ORGLA04G0071700,
ORGLA06G0076400, ORGLA08G0125700, EPlOGLG00000037486, ORGLA06G0235100, ORGLA03G0296200, ORGLA12G0001700, ORGLA08G0154800, EPlOGLG00000001873, ORGLA07G0251500, EPlOGLG00000001168, EPlOGLG00000034203, ORGLA01G0015600, ORGLA10G0086400, ORGLA07G0073700, ORGLA11G0035900, ORGLA04G0106800, ORGLA10G0064000, ORGLA09G0062900, ORGLA04G0258500, ORGLA03G0063300, ORGLA07G0129000, EPlOGLG00000031062, ORGLA12G0009500, ORGLA06G0087300, EPlOGLG00000038174,
EPlOGLG00000020169, ORGLA01G0028500, ORGLA07G0129800, EPlOGLG00000035146, ORGLA06G0281300, ORGLA07G0258100, ORGLA09G0155500, ORGLA02G0182400, ORGLA08G0140300, EPlOGLG00000006319, EPlOGLG00000028503, ORGLA07G0158100, EPlOGLG00000032428, ORGLA12G0031300, ORGLA01G0412700, ORGLA04G0229000, ORGLA03G0312100, EPlOGLG00000039646, EPlOGLG00000019090, ORGLA03G0296900, ORGLA09G0118900, ORGLA05G0086600, ORGLA03G0028600, ORGLA01G0140600, ORGLA01G0088400,
ORGLA06G0006000, ORGLA02G0096200, EPlOGLG00000016075, ORGLA03G0142300, ORGLA04G0236200, ORGLA04G0083200, ORGLA10G0030600, ORGLA11G0117400, ORGLA05G0160000, ORGLA06G0133200, ORGLA04G0204600, ORGLA01G0326500, ORGLA12G0164400, ORGLA11G0130000, ORGLA06G0232500, ORGLA10G0000900, ORGLA11G0089400, ORGLA06G0216500, ORGLA01G0000300, ORGLA05G0150500, ORGLA05G0215800, ORGLA03G0405300, EPlOGLG00000005891, EPlOGLG00000035434, EPlOGLG00000019239,
ORGLA02G0165800, ORGLA01G0405200, EPlOGLG00000034184, ORGLA10G0111800, ORGLA05G0083300, ORGLA05G0045700, ORGLA07G0120900, ORGLA09G0054300, ORGLA07G0230400, ORGLA12G0078700, EPlOGLG00000011969, ORGLA01G0282900, EPlOGLG00000028322, EPlOGLG00000018440, ORGLA06G0090600, EPlOGLG00000032978, EPlOGLG00000003815, ORGLA11G0053700, ORGLA08G0109100, EPlOGLG00000013911, EPlOGLG00000030028, EPlOGLG00000033948, ORGLA06G0171600, EPlOGLG00000041156, ORGLA05G0091000,
EPlOGLG00000040685, ORGLA03G0067300, ORGLA05G0035500, ORGLA08G0012200, ORGLA10G0029800, ORGLA01G0306400, EPlOGLG00000018976, ORGLA03G0339500, ORGLA03G0067900, ORGLA08G0144100, EPlOGLG00000023477, EPlOGLG00000020943, EPlOGLG00000020130, ORGLA11G0008000, ORGLA07G0049600, ORGLA11G0053500, EPlOGLG00000025946, EPlOGLG00000007236, ORGLA12G0072500, ORGLA01G0305100, EPlOGLG00000005417, ORGLA03G0170800, ORGLA06G0203500, ORGLA07G0125500, ORGLA12G0027400,
ORGLA12G0083400, EPlOGLG00000032185, ORGLA04G0109800, EPlOGLG00000029933, ORGLA08G0169400, ORGLA03G0405900, ORGLA11G0095100, EPlOGLG00000020509, EPlOGLG00000018848, ORGLA03G0212800, ORGLA01G0061200, ORGLA03G0264800, ORGLA12G0176100, EPlOGLG00000003911, EPlOGLG00000010279, ORGLA07G0061400, ORGLA03G0356800, ORGLA09G0129600, EPlOGLG00000034243, EPlOGLG00000029343, ORGLA12G0205900, EPlOGLG00000033783, EPlOGLG00000033967, ORGLA02G0046400, ORGLA06G0007900,
ORGLA02G0323600, ORGLA07G0039700, ORGLA06G0045800, ORGLA04G0040500, EPlOGLG00000027327, ORGLA02G0285300, ORGLA04G0264100, ORGLA09G0110700, ORGLA08G0152900, ORGLA06G0249400, EPlOGLG00000031845, ORGLA02G0325400, EPlOGLG00000028185, ORGLA03G0414500, ORGLA07G0172400, EPlOGLG00000018639, ORGLA11G0073200, ORGLA01G0367100, ORGLA07G0221400, ORGLA04G0095000, ORGLA04G0108800, ORGLA11G0045200, ORGLA12G0186000, ORGLA03G0290300, EPlOGLG00000031743,
ORGLA03G0330000, ORGLA05G0035400, ORGLA11G0144400, ORGLA05G0145100, ORGLA02G0047700, ORGLA12G0014900, ORGLA01G0357500, ORGLA06G0212700, EPlOGLG00000001895, EPlOGLG00000004381, ORGLA05G0104300, EPlOGLG00000018494, ORGLA01G0367300, ORGLA01G0071500, ORGLA05G0102800, EPlOGLG00000032703, ORGLA05G0246800, ORGLA05G0226100, EPlOGLG00000020197, ORGLA07G0068600, ORGLA02G0260000, ORGLA02G0189400, ORGLA04G0201300, ORGLA06G0251700, EPlOGLG00000033620,
ORGLA07G0177600, EPlOGLG00000002312, ORGLA09G0029700, ORGLA06G0022500, EPlOGLG00000003837, EPlOGLG00000001730, ORGLA02G0267300, EPlOGLG00000013741, ORGLA05G0045800, ORGLA10G0101200, ORGLA09G0113400, EPlOGLG00000021151, ORGLA01G0364900, ORGLA06G0009200, ORGLA05G0098100, ORGLA02G0103500, EPlOGLG00000025954, ORGLA03G0301900, ORGLA09G0033400, ORGLA11G0087600, ORGLA12G0132200, EPlOGLG00000026066, ORGLA03G0089200, ORGLA06G0202700, EPlOGLG00000014514,
ORGLA10G0058300, ORGLA05G0046100, ORGLA11G0150900, EPlOGLG00000002146, ORGLA01G0033200, ORGLA09G0061400, ORGLA10G0137600, ORGLA03G0320500, EPlOGLG00000013369, ORGLA08G0130700, ORGLA03G0360900, EPlOGLG00000019697, ORGLA10G0107300, EPlOGLG00000033903, ORGLA03G0298300, ORGLA03G0269200, ORGLA01G0388100, EPlOGLG00000023920, EPlOGLG00000034529, EPlOGLG00000030215, ORGLA09G0000700, EPlOGLG00000037078, ORGLA07G0155300, ORGLA09G0087600, EPlOGLG00000033571,
ORGLA01G0319700, ORGLA03G0064500, ORGLA07G0145400, EPlOGLG00000004050, ORGLA03G0365200, EPlOGLG00000031849, ORGLA06G0051900, ORGLA06G0215300, EPlOGLG00000013567, ORGLA01G0068900, ORGLA03G0306600, EPlOGLG00000018500, EPlOGLG00000037966, ORGLA02G0000200, EPlOGLG00000018878, ORGLA01G0228400, ORGLA01G0070100, ORGLA01G0042900, ORGLA08G0084700, ORGLA05G0153400, EPlOGLG00000034697, ORGLA06G0148100, ORGLA07G0134000, ORGLA03G0241600, ORGLA01G0144100,
ORGLA11G0117500, ORGLA03G0035500, ORGLA04G0145600, ORGLA01G0366100, ORGLA02G0240800, EPlOGLG00000019438, EPlOGLG00000034633, ORGLA03G0119200, ORGLA01G0075300, EPlOGLG00000010772, ORGLA11G0010800, ORGLA06G0289800, ORGLA06G0132900, ORGLA11G0221500, ORGLA11G0087200, EPlOGLG00000033721, ORGLA08G0230400, ORGLA03G0075900, ORGLA11G0057800, EPlOGLG00000006268, ORGLA05G0126300, ORGLA01G0074100, ORGLA07G0137700, ORGLA03G0053100, ORGLA05G0139900,
ORGLA06G0279200, ORGLA07G0232600, ORGLA03G0098800, ORGLA05G0010200, ORGLA02G0212900, ORGLA12G0127700, ORGLA06G0170500, ORGLA01G0108900, ORGLA02G0037400, EPlOGLG00000008148, ORGLA03G0119500, ORGLA10G0046700, EPlOGLG00000019309, EPlOGLG00000025417, ORGLA11G0002800, ORGLA10G0166000, ORGLA11G0012400, ORGLA09G0011700, ORGLA05G0213000, ORGLA03G0250300, ORGLA11G0149300, ORGLA02G0045300, ORGLA10G0161500, ORGLA12G0203600, ORGLA06G0123300,
ORGLA08G0140200, ORGLA10G0085200, ORGLA01G0189400, ORGLA04G0148500, ORGLA01G0182600, ORGLA12G0149500, ORGLA06G0027300, ORGLA08G0159800, EPlOGLG00000029206, EPlOGLG00000002908, ORGLA03G0013000, ORGLA07G0092500, EPlOGLG00000003164, ORGLA04G0270700, ORGLA07G0055000, EPlOGLG00000021102, EPlOGLG00000037948, ORGLA11G0019600, ORGLA07G0162400, ORGLA02G0285000, ORGLA05G0035600, EPlOGLG00000000980, ORGLA02G0320200, ORGLA02G0180600, EPlOGLG00000018817,
ORGLA04G0150100, ORGLA08G0075900, ORGLA12G0023100, ORGLA03G0026300, ORGLA02G0037800, EPlOGLG00000032770, EPlOGLG00000017631, ORGLA01G0098500, ORGLA12G0161800, ORGLA02G0188100, EPlOGLG00000023070, ORGLA01G0243500, EPlOGLG00000029620, ORGLA06G0088000, EPlOGLG00000009499, ORGLA02G0045600, ORGLA12G0133900, ORGLA07G0179600, ORGLA03G0231800, EPlOGLG00000035752, EPlOGLG00000017048, ORGLA02G0255900, ORGLA03G0155900, ORGLA04G0047300, ORGLA06G0005700,
ORGLA02G0270900, ORGLA03G0025900, ORGLA05G0044400, EPlOGLG00000032668, EPlOGLG00000006959, ORGLA06G0252400, EPlOGLG00000017941, ORGLA01G0218300, ORGLA01G0000200, ORGLA01G0236400, EPlOGLG00000036899, ORGLA10G0034500, EPlOGLG00000032488, ORGLA11G0030100, ORGLA01G0191200, EPlOGLG00000033521, ORGLA08G0227100, ORGLA08G0184600, ORGLA08G0209300, ORGLA07G0059400, EPlOGLG00000035473, ORGLA01G0033600, EPlOGLG00000015585, ORGLA05G0112300, EPlOGLG00000000270,
EPlOGLG00000035652, ORGLA03G0377600, ORGLA05G0029200, ORGLA02G0348700, ORGLA07G0121600, ORGLA05G0205000, ORGLA07G0061200, ORGLA07G0195000, ORGLA03G0093500, EPlOGLG00000035878, ORGLA01G0266600, ORGLA12G0201400, ORGLA08G0126100, ORGLA06G0038000, ORGLA06G0210700, ORGLA08G0022200, ORGLA08G0193200, EPlOGLG00000032721, ORGLA02G0346200, ORGLA07G0072900, ORGLA11G0084100, EPlOGLG00000021479, ORGLA08G0230300, ORGLA06G0235800, EPlOGLG00000018638,
ORGLA11G0091200, ORGLA04G0016100, ORGLA06G0016200, ORGLA06G0190800, ORGLA10G0162800, ORGLA03G0107900, EPlOGLG00000025189, EPlOGLG00000032303, ORGLA12G0162700, EPlOGLG00000012833, EPlOGLG00000030474, EPlOGLG00000019117, ORGLA04G0245000, ORGLA07G0180000, ORGLA02G0169300, EPlOGLG00000002124, EPlOGLG00000030445, EPlOGLG00000001616, ORGLA11G0026600, ORGLA06G0065300, ORGLA10G0042200, ORGLA07G0222200, EPlOGLG00000012318, ORGLA10G0109600, ORGLA04G0071800,
ORGLA01G0149600, EPlOGLG00000029730, EPlOGLG00000026718, EPlOGLG00000033546, EPlOGLG00000004459, ORGLA09G0064100, EPlOGLG00000004187, ORGLA11G0039600, ORGLA03G0163000, ORGLA02G0145200, ORGLA12G0018400, EPlOGLG00000017670, ORGLA03G0028400, ORGLA02G0300000, ORGLA04G0179300, ORGLA08G0222400, ORGLA04G0256700, EPlOGLG00000013535, ORGLA02G0287600, ORGLA07G0177500, EPlOGLG00000018933, ORGLA06G0136300, ORGLA09G0056800, ORGLA02G0263100, ORGLA01G0188200,
ORGLA04G0207200, ORGLA10G0107500, EPlOGLG00000030524, ORGLA05G0116200, ORGLA05G0239700, EPlOGLG00000034503, EPlOGLG00000001451, ORGLA07G0252100, ORGLA05G0055100, ORGLA01G0259000, ORGLA12G0051900, ORGLA01G0111700, ORGLA02G0322800, ORGLA11G0015600, ORGLA02G0120600, ORGLA03G0124200, ORGLA09G0069800, ORGLA08G0083100, EPlOGLG00000010159, ORGLA03G0019400, EPlOGLG00000032981, ORGLA08G0104700, ORGLA03G0289900, ORGLA07G0117100, EPlOGLG00000025410,
EPlOGLG00000024777, ORGLA07G0159700, ORGLA04G0211400, ORGLA12G0158900, ORGLA03G0306200, ORGLA07G0047900, ORGLA01G0286000, EPlOGLG00000039482, ORGLA05G0019500, ORGLA12G0132400, ORGLA03G0358100, ORGLA07G0246000, ORGLA12G0022300, EPlOGLG00000002660, ORGLA08G0231700, EPlOGLG00000019891, EPlOGLG00000027091, ORGLA01G0354800, ORGLA08G0234300, ORGLA11G0092100, ORGLA07G0191400, EPlOGLG00000025388, ORGLA06G0020400, ORGLA08G0187900, ORGLA02G0256200,
EPlOGLG00000015801, ORGLA01G0206700, EPlOGLG00000010017, ORGLA08G0211400, ORGLA03G0114500, EPlOGLG00000029551, ORGLA08G0000900, EPlOGLG00000039669, EPlOGLG00000009283, EPlOGLG00000009901, ORGLA05G0012600, ORGLA06G0224300, ORGLA05G0187300, ORGLA09G0110000, ORGLA09G0158800, ORGLA03G0310100, ORGLA11G0071400, ORGLA06G0281400, ORGLA09G0151100, EPlOGLG00000004363, ORGLA04G0212100, ORGLA01G0384900, ORGLA03G0067100, ORGLA02G0129400, ORGLA06G0098100,
ORGLA03G0319000, ORGLA12G0207700, ORGLA08G0029800, EPlOGLG00000001204, EPlOGLG00000034544, EPlOGLG00000002013, ORGLA01G0233400, ORGLA04G0196900, ORGLA06G0035900, ORGLA01G0167700, ORGLA04G0228100, ORGLA02G0195500, ORGLA06G0022900, EPlOGLG00000031565, EPlOGLG00000040017, ORGLA06G0093800, ORGLA11G0089800, EPlOGLG00000032581, EPlOGLG00000037631, ORGLA06G0050700, ORGLA12G0109400, ORGLA02G0013400, ORGLA06G0060400, ORGLA06G0146600, ORGLA02G0080700,
EPlOGLG00000019060, ORGLA02G0076600, EPlOGLG00000003898, ORGLA02G0165200, EPlOGLG00000018450, ORGLA12G0081300, ORGLA08G0218400, EPlOGLG00000024234, EPlOGLG00000006727, ORGLA01G0093000, ORGLA09G0140000, ORGLA03G0198000, ORGLA03G0238500, ORGLA11G0138700, ORGLA05G0198000, ORGLA12G0152600, ORGLA03G0052600, ORGLA02G0333700, ORGLA10G0078200, ORGLA04G0251900, ORGLA07G0171900, ORGLA08G0095300, ORGLA07G0178600, ORGLA10G0131000, ORGLA04G0082800,
ORGLA01G0385100, ORGLA03G0292900, ORGLA03G0219700, ORGLA09G0029900, ORGLA04G0180200, ORGLA12G0116700, ORGLA03G0049200, ORGLA04G0012400, ORGLA05G0016800, ORGLA02G0211600, ORGLA01G0163200, ORGLA05G0222700, ORGLA02G0196400, EPlOGLG00000015259, ORGLA04G0007300, ORGLA02G0334000, ORGLA02G0007300, ORGLA01G0100600, ORGLA01G0101400, ORGLA03G0134000, ORGLA03G0265600, ORGLA09G0060300, ORGLA01G0160200, ORGLA04G0115600, ORGLA03G0246700,
EPlOGLG00000033310, ORGLA01G0125700, ORGLA04G0008200, ORGLA09G0150700, ORGLA11G0162800, ORGLA02G0007600, ORGLA12G0106300, ORGLA04G0255900, ORGLA06G0057400, EPlOGLG00000022747, ORGLA04G0194400, EPlOGLG00000003116, EPlOGLG00000005080, ORGLA06G0056100, EPlOGLG00000007578, ORGLA10G0150300, ORGLA05G0146100, ORGLA09G0041700, EPlOGLG00000037374, ORGLA04G0091900, ORGLA12G0018300, ORGLA09G0165100, ORGLA01G0104200, EPlOGLG00000017016, ORGLA10G0141000,
ORGLA12G0026400, ORGLA03G0368700, EPlOGLG00000031569, ORGLA11G0077200, ORGLA10G0020300, ORGLA03G0057800, ORGLA01G0274900, EPlOGLG00000023793, ORGLA06G0185400, EPlOGLG00000032503, ORGLA08G0193000, ORGLA07G0097600, ORGLA11G0012100, ORGLA07G0070500, EPlOGLG00000012456, ORGLA10G0075300, ORGLA06G0064500, EPlOGLG00000016297, ORGLA02G0134700, EPlOGLG00000031416, ORGLA01G0175100, ORGLA08G0017000, ORGLA05G0162600, ORGLA07G0260400, ORGLA10G0078500,
ORGLA10G0035900, ORGLA05G0199500, ORGLA06G0158900, ORGLA03G0321500, ORGLA09G0112700, ORGLA07G0042800, ORGLA09G0060000, ORGLA05G0088100, ORGLA03G0000600, ORGLA12G0196400, ORGLA06G0120900, ORGLA05G0000400, ORGLA01G0376000, ORGLA05G0046200, ORGLA11G0130800, ORGLA02G0325600, ORGLA02G0325500, ORGLA08G0005200, ORGLA05G0215100, EPlOGLG00000031481, ORGLA06G0203700, EPlOGLG00000030644, ORGLA03G0071900, ORGLA09G0134300, ORGLA05G0233800,
ORGLA04G0116800, ORGLA12G0126300, ORGLA07G0201600, EPlOGLG00000032210, ORGLA07G0029500, ORGLA08G0064900, EPlOGLG00000034176, ORGLA03G0133600, ORGLA12G0152800, ORGLA12G0014600, EPlOGLG00000032614, ORGLA02G0337200, EPlOGLG00000034670, EPlOGLG00000036159, ORGLA01G0336300, ORGLA12G0049400, ORGLA07G0002400, ORGLA09G0057700, ORGLA02G0001600, EPlOGLG00000004541, ORGLA02G0154600, ORGLA07G0037800, ORGLA11G0164300, ORGLA12G0172200, EPlOGLG00000029488,
EPlOGLG00000015266, EPlOGLG00000033526, EPlOGLG00000024264, ORGLA06G0062000, ORGLA11G0012500, ORGLA02G0298100, ORGLA08G0066600, ORGLA02G0069400, ORGLA09G0030500, ORGLA12G0017000, ORGLA06G0029400, EPlOGLG00000001531, ORGLA12G0123100, ORGLA03G0183400, EPlOGLG00000040029, ORGLA03G0066600, ORGLA03G0068800, EPlOGLG00000041002, ORGLA03G0177500, ORGLA12G0095700, ORGLA05G0090600, ORGLA02G0293700, ORGLA05G0064300, ORGLA06G0138700, ORGLA04G0159600,
EPlOGLG00000018492, ORGLA01G0333700, ORGLA06G0214800, EPlOGLG00000014702, ORGLA02G0145900, ORGLA08G0153200, ORGLA01G0335400, ORGLA12G0085500, ORGLA02G0080200, ORGLA10G0075000, EPlOGLG00000019370, ORGLA03G0095400, ORGLA09G0054100, ORGLA01G0348900, EPlOGLG00000018606, ORGLA01G0173200, ORGLA10G0009800, ORGLA09G0062500, ORGLA06G0149100, ORGLA09G0138400, ORGLA09G0102200, ORGLA04G0006700, EPlOGLG00000004044, ORGLA11G0090100, ORGLA09G0121200,
ORGLA03G0189800, ORGLA10G0112300, ORGLA10G0148000, EPlOGLG00000029999, ORGLA03G0143000, EPlOGLG00000032251, ORGLA11G0071800, EPlOGLG00000007247, ORGLA06G0164300, ORGLA05G0053900, ORGLA03G0313500, ORGLA01G0188100, ORGLA03G0174500, ORGLA05G0187800, EPlOGLG00000033615, ORGLA06G0064400, ORGLA03G0346600, ORGLA05G0034400, ORGLA02G0109500, ORGLA02G0054300, ORGLA05G0176700, ORGLA06G0107200, ORGLA01G0293400, EPlOGLG00000038452, ORGLA06G0276500,
ORGLA02G0282200, EPlOGLG00000007640, ORGLA04G0219400, EPlOGLG00000024435, ORGLA07G0151600, ORGLA06G0057600, EPlOGLG00000029759, ORGLA03G0363000, ORGLA04G0006400, EPlOGLG00000041011, ORGLA08G0058700, EPlOGLG00000022303, ORGLA06G0058900, ORGLA07G0006600, ORGLA04G0169300, ORGLA06G0254900, ORGLA08G0070200, EPlOGLG00000025373, ORGLA07G0267200, ORGLA03G0361700, ORGLA09G0174400, ORGLA03G0007300, ORGLA06G0065700, ORGLA05G0023100, ORGLA02G0061200,
ORGLA05G0056500, ORGLA03G0310000, ORGLA06G0292100, ORGLA01G0347400, ORGLA09G0083100, ORGLA12G0104200, ORGLA06G0117500, EPlOGLG00000036872, ORGLA07G0167000, ORGLA11G0107400, ORGLA05G0100300, ORGLA04G0278600, EPlOGLG00000032455, ORGLA11G0027300, ORGLA02G0326200, ORGLA02G0191300, ORGLA06G0035100, ORGLA08G0170400, ORGLA12G0028700, ORGLA11G0170600, EPlOGLG00000013311, ORGLA01G0301800, EPlOGLG00000025447, ORGLA11G0200800, ORGLA05G0241000,
ORGLA06G0226100, ORGLA03G0385300, ORGLA05G0087800, EPlOGLG00000000521, ORGLA12G0168600, ORGLA08G0115200, ORGLA02G0310600, ORGLA03G0227100, EPlOGLG00000018602, ORGLA01G0247500, ORGLA08G0041300, ORGLA03G0328800, ORGLA07G0008700, ORGLA01G0150900, ORGLA05G0106800, ORGLA04G0050100, ORGLA01G0051300, ORGLA11G0115500, ORGLA01G0076700, EPlOGLG00000025468, ORGLA03G0009600, ORGLA09G0087000, EPlOGLG00000038172, ORGLA08G0031100, EPlOGLG00000003092,
EPlOGLG00000030153, EPlOGLG00000034004, ORGLA01G0117700, ORGLA06G0027700, EPlOGLG00000040997, ORGLA06G0048500, ORGLA11G0164600, EPlOGLG00000019815, ORGLA11G0142200, ORGLA02G0022300, ORGLA05G0121300, ORGLA04G0089700, ORGLA10G0036800, ORGLA11G0162100, ORGLA01G0071300, ORGLA05G0114300, EPlOGLG00000020506, ORGLA01G0270500, ORGLA04G0147900, EPlOGLG00000018361, EPlOGLG00000034876, ORGLA03G0211900, EPlOGLG00000038031, EPlOGLG00000037697, ORGLA07G0156100,
ORGLA03G0261100, ORGLA05G0047400, ORGLA09G0150000, ORGLA06G0074800, ORGLA11G0139200, EPlOGLG00000038133, EPlOGLG00000037710, EPlOGLG00000023960
